Organism: Mus musculus
Source: Rat Genome Database disease ontology annotations
Evidence codes: ISO sequence orthology

Genes annotated directly (1):
- Tph2 (tryptophan hydroxylase 2): ISO from ClinVar PMID:25741868 | susceptibility, ISO from OMIM

Disease: Attention Deficit-Hyperactivity Disorder 7
Identifier: DOID:9002656
Synonyms: ADHD7
Parent terms: is a attention deficit hyperactivity disorder
